Transferases: transferring aldehyde or ketonic groups (EC 2.2) in the metabolic network bigg_iJN746 of Pseudomonas putida (strain ATCC 47054 / DSM 6125 / CFBP 8728 / NCIMB 11950 / KT2440)

- Transketolase (TKT1): alpha-D-ribofuranose 5-phosphate + D-xylulose 5-phosphate <=> glyceraldehyde 3-phosphate + D-sedoheptulose 7-phosphate [cytoplasm]. Genes: PP_4965. EC 2.2.1.1
- Acetolactate synthase (ACLS): H(+) + 2 pyruvate => (2S)-2-acetolactate + CO2 [cytoplasm]. Genes: PP_4680 and PP_4679. EC 2.2.1.6
- 2-aceto-2-hydroxybutanoate synthase (ACHBS): 2-oxobutanoate + H(+) + pyruvate => CO2 + (S)-2-ethyl-2-hydroxy-3-oxobutanoate [cytoplasm]. Genes: PP_4680 and PP_4679. EC 2.2.1.6
- Transketolase (TKT2): beta-D-fructose 6-phosphate + glyceraldehyde 3-phosphate <=> D-xylulose 5-phosphate + 2 H(+) + D-erythrose 4-phosphate [cytoplasm]. Genes: PP_4965. EC 2.2.1.1
- Transaldolase (TALA): beta-D-fructose 6-phosphate + 2 H(+) + D-erythrose 4-phosphate <=> glyceraldehyde 3-phosphate + D-sedoheptulose 7-phosphate [cytoplasm]. Genes: PP_2168. EC 2.2.1.2
- 1-deoxy-D-xylulose 5-phosphate synthase (DXPS): glyceraldehyde 3-phosphate + pyruvate => CO2 + H(+) + 1-deoxy-D-xylulose 5-phosphate [cytoplasm]. Genes: PP_0527. EC 2.2.1.7
